One subsystem of EMBL GEMs Granulicatella balaenopterae DSM 15827, a genome-scale metabolic model of Granulicatella balaenopterae DSM 15827: 22 reactions and 27 genes.
The model file names no subsystems; reactions are grouped by the subsystem or pathway that their identifiers have in BiGG, VMH, KEGG or MetaCyc, so a group may be only a fragment of its pathway.

1. Alcohol dehydrogenase (ethanol, NADP), EC 1.1.1.1, 1.1.1.184, 1.1.1.2
   Ethanol + Nicotinamide adenine dinucleotide phosphate <=> Acetaldehyde + H+ + Nicotinamide adenine dinucleotide phosphate - reduced  (cytosol)
   Genes: WP_089746578.1

2. Enolase, EC 4.2.1.11
   D-Glycerate 2-phosphate <=> H2O + Phosphoenolpyruvate  (cytosol)
   Genes: WP_089746681.1

3. Pyruvate kinase, EC 2.7.1.40
   ADP + H+ + Phosphoenolpyruvate => ATP + Pyruvate  (cytosol)
   Genes: WP_089745892.1

4. L-lactate dehydrogenase, EC 1.1.1.27
   L-Lactate + Nicotinamide adenine dinucleotide <=> H+ + Nicotinamide adenine dinucleotide - reduced + Pyruvate  (cytosol)
   Genes: WP_089746241.1

5. Pyruvate dehydrogenase, EC 2.3.1.12
   Coenzyme A + Nicotinamide adenine dinucleotide + Pyruvate => Acetyl-CoA + CO2 + Nicotinamide adenine dinucleotide - reduced  (cytosol)
   Genes: (WP_089746772.1 and WP_089746773.1 and WP_089746774.1) or (WP_089746771.1 and WP_089746772.1 and WP_089746773.1 and WP_089746774.1)

6. Glycine-cleavage complex, EC 1.8.1.4
   Nicotinamide adenine dinucleotide + Dihydrolipolprotein => H+ + Nicotinamide adenine dinucleotide - reduced + Lipoylprotein  (cytosol)
   Genes: WP_089746478.1 or WP_089746774.1

7. Phosphoglycerate mutase, EC 5.4.2.12
   D-Glycerate 2-phosphate <=> 3-Phospho-D-glycerate  (cytosol)
   Genes: WP_089745602.1 or WP_089745692.1 or WP_089745783.1 or WP_089746680.1

8. Phosphoglycerate kinase, EC 2.7.2.3
   3-Phospho-D-glycerate + ATP <=> 3-Phospho-D-glyceroyl phosphate + ADP  (cytosol)
   Genes: WP_089746678.1 or WP_089747822.1

9. Glyceraldehyde-3-phosphate dehydrogenase, EC 1.2.1.59
   Glyceraldehyde 3-phosphate + Nicotinamide adenine dinucleotide + Phosphate <=> 3-Phospho-D-glyceroyl phosphate + H+ + Nicotinamide adenine dinucleotide - reduced  (cytosol)
   Genes: WP_089746677.1

10. Fructose 6-phosphate aldolase, EC 4.1.2
   D-Fructose 6-phosphate <=> Dihydroxyacetone + Glyceraldehyde 3-phosphate  (cytosol)

11. Fructose-bisphosphate aldolase, EC 4.1.2.13
   D-Fructose 1,6-bisphosphate <=> Dihydroxyacetone phosphate + Glyceraldehyde 3-phosphate  (cytosol)
   Genes: WP_089747047.1

12. Triose-phosphate isomerase, EC 5.3.1.1
   Dihydroxyacetone phosphate <=> Glyceraldehyde 3-phosphate  (cytosol)
   Genes: WP_089746679.1 or WP_089747822.1

13. Fructose-bisphosphatase, EC 3.1.3.11
   D-Fructose 1,6-bisphosphate + H2O => D-Fructose 6-phosphate + Phosphate  (cytosol)
   Genes: WP_089748008.1

14. Phosphofructokinase, EC 2.7.1.11
   ATP + D-Fructose 6-phosphate => ADP + D-Fructose 1,6-bisphosphate + H+  (cytosol)
   Genes: WP_089745894.1

15. Glucose-6-phosphate isomerase, EC 5.3.1.9
   D-Glucose 6-phosphate <=> D-Fructose 6-phosphate  (cytosol)
   Genes: WP_089747645.1

16. Glucose-6-phosphate phosphatase, EC 3.1.3.9
   D-Glucose 6-phosphate + H2O => D-Glucose + Phosphate  (cytosol)
   Genes: WP_089747113.1 or WP_089747336.1

17. Hexokinase (D-glucose:ATP), EC 2.7.1.2
   ATP + D-Glucose => ADP + D-Glucose 6-phosphate + H+  (cytosol)
   Genes: WP_089746601.1 or WP_089747182.1

18. 1,4-alpha-glucan branching enzyme (glycogen -> bglycogen), EC 2.4.1.18
   Glycogen => Branching glycogen  (cytosol)

19. Glycogen phosphorylase, EC 2.4.1.1
   Branching glycogen + Phosphate => D-Glucose 1-phosphate  (cytosol)
   Genes: WP_089745676.1

20. Glucose-1-phosphate adenylyltransferase, EC 2.7.7.27
   ATP + D-Glucose 1-phosphate + H+ => ADPglucose + Diphosphate  (cytosol)
   Genes: WP_089747613.1

21. Glycogen synthase (ADPGlc), EC 2.4.1.21
   ADPglucose => ADP + Glycogen + H+  (cytosol)

22. Glycogen phosphorylase
   Glycogen + Phosphate => D-Glucose 1-phosphate  (cytosol)
   Genes: WP_089745676.1

Genes: WP_089746578.1, WP_089746681.1, WP_089747047.1, WP_089748008.1, WP_089747113.1, WP_089747336.1, WP_089746677.1, WP_089746478.1, WP_089746774.1, WP_089745676.1, WP_089747613.1, WP_089746601.1, WP_089747182.1, WP_089746241.1, WP_089746772.1, WP_089746773.1, WP_089746771.1, WP_089745894.1, WP_089747645.1, WP_089746678.1, WP_089747822.1, WP_089745602.1, WP_089745692.1, WP_089745783.1, WP_089746680.1, WP_089745892.1, WP_089746679.1

Subsystem: Glycolysis / Gluconeogenesis